A KEGG organism pathway
Organism: Puccinia striiformis f. sp. tritici (wheat yellow rust fungus) (Eukaryotes > Fungi > Basidiomycetes > Pucciniomycetes)
Genes are placed on KEGG's reference pathway by orthology. The organism may not use every step.

Reactions
trans,trans-Farnesyl diphosphate => Presqualene diphosphate. 2 trans,trans-Farnesyl diphosphate <=> Diphosphate + Presqualene diphosphate (R00702, EC 2.5.1.21). Catalysed by farnesyl-diphosphate farnesyltransferase: Pst134EA_000543.
Presqualene diphosphate => Squalene. Presqualene diphosphate + NADPH + H+ <=> Diphosphate + Squalene + NADP+ (R02872, EC 2.5.1.21). Catalysed by farnesyl-diphosphate farnesyltransferase: Pst134EA_000543.
Squalene => (S)-2,3-Epoxysqualene. Squalene + Oxygen + [Reduced NADPH---hemoprotein reductase] <=> (S)-2,3-Epoxysqualene + [Oxidized NADPH---hemoprotein reductase] + H2O (R02874, EC 1.14.14.17). Catalysed by squalene monooxygenase: Pst134EA_028997.

The pathway described above: Sesquiterpenoid and triterpenoid biosynthesis - Puccinia striiformis f. sp. tritici (wheat yellow rust fungus)
KEGG pathway pstr00909
Class: Metabolism > Metabolism of terpenoids and polyketides
